L-glutamate degradation via mesaconate pathway in Natronorubrum daqingense

Class: Amino-acid degradation. Proteins placed by automatic annotation (unreviewed entries).

Sub-pathway: acetate and pyruvate from L-glutamate
Step 1 of 4: methylaspartate mutase (EC 5.4.99.1). Genes: glmS (SAMN05421809_0232, A0A1N6XVN6), glmE (SAMN05421809_0233, A0A1N6XVS3), glmS (SAMN05421809_1643, A0A1N7CE03)
  (2S,3S)-3-methyl-L-aspartate = L-glutamate [RHEA:12857]
Step 2 of 4: methylaspartate ammonia-lyase (EC 4.3.1.2). Genes: SAMN05421809_0234 (A0A1N6XVH1)
  (2S,3S)-3-methyl-L-aspartate = mesaconate + NH4(+) [RHEA:12829]
